# O-Antigen repeat unit biosynthesis - Staphylococcus aureus subsp. aureus Newman
KEGG pathway sae00542
Organism: Staphylococcus aureus subsp. aureus Newman (Prokaryotes > Bacteria > Bacilli > Staphylococcus)
Derived from the reference map by orthology, which does not show that the pathway is active here.
Class: Metabolism > Glycan biosynthesis and metabolism

O-antigen is a repetitive glycan polymer synthesized as the most variable part in the lipopolysaccharide (LPS) biosynthesis (map00541). Structural diversity of O-antigen repeat units results from genetic diversity as summarized here for completely sequenced Escherichia coli genomes, many of which are for pathogenic strains.

Genes:
* llm (NWMN_0716): lipophilic regulator protein [K02851; EC 2.7.8.33, 2.7.8.35]
